Acetyl-CoA biosynthesis in Acidaminococcus fermentans DSM 20731

Class: Metabolic intermediate biosynthesis. Proteins placed by automatic annotation (unreviewed entries).

Sub-pathway: acetyl-CoA from acetate
Step 1 of 2: acetate kinase (EC 2.7.2.1). Genes: ackA (Acfer_1400, D2RL08)
  acetate + ATP = acetyl phosphate + ADP [RHEA:11352]
